Organism: Setaria viridis. Proteins placed by automatic annotation (unreviewed entries).

Sub-pathway: CO(2) and NH(3) from urea (urease route)
Step 1 of 1: urease (EC 3.5.1.5). Genes: SEVIR_4G186300v2 (A0A4U6V046)
  urea + 2 H2O + H(+) = hydrogencarbonate + 2 NH4(+) [RHEA:20557]

Not placed at a step:
Other members. Genes: SEVIR_4G186300v2 (A0A4U6UZJ3)

Pathway: urea degradation (nitrogen metabolism) in Setaria viridis.
